N(7)-methylguanine-tRNA biosynthesis in Hoeflea marina

Class: tRNA modification. Proteins placed by automatic annotation (unreviewed entries).

Member: tRNA (guanine(46)-N(7))-methyltransferase (EC 2.1.1.33). Genes: trmB (DFR52_103367, A0A317PKI2)
  guanosine(46) in tRNA + S-adenosyl-L-methionine = N(7)-methylguanosine(46) in tRNA + S-adenosyl-L-homocysteine [RHEA:42708]
